NAD(+) biosynthesis in Halopelagius inordinatus

Class: Cofactor biosynthesis. Proteins placed by automatic annotation (unreviewed entries).

Sub-pathway: NAD(+) from deamido-NAD(+) (ammonia route)
Step 1 of 1: NAD(+) synthase (EC 6.3.1.5). Genes: nadE (SAMN04488063_2647, A0A1I2TKU5)
  deamido-NAD(+) + NH4(+) + ATP = AMP + diphosphate + NAD(+) + H(+) [RHEA:21188]

Sub-pathway: NAD(+) from nicotinamide D-ribonucleotide
Step 1 of 1: nicotinamide-nucleotide adenylyltransferase (EC 2.7.7.1). Genes: SAMN04488063_0848 (A0A1I2MRX3)
  beta-nicotinamide D-ribonucleotide + ATP + H(+) = diphosphate + NAD(+) [RHEA:21360]

Sub-pathway: quinolinate from L-kynurenine
Step 2 of 3: kynureninase (EC 3.7.1.3). Genes: SAMN04488063_2106 (A0A1I2S468)
  L-kynurenine + H2O = anthranilate + L-alanine + H(+) [RHEA:16813]
  3-hydroxy-L-kynurenine + H2O = 3-hydroxyanthranilate + L-alanine + H(+) [RHEA:25143]
